Organism: Arabidopsis thaliana
Source: MapMan bin assignment (PLAZA 5.0)

Genes assigned to this bin (1):
- ROS4 (Acyl-CoA N-acyltransferase with RING/FYVE/PHD-type zinc finger protein)

MapMan bin: Chromatin organisation > DNA methylation > ROS1-mediated DNA demethylation > ROS1-recruitment complex > component IDM1
Identifier: 12.5.3.2.2
Parent bin: Chromatin organisation > DNA methylation > ROS1-mediated DNA demethylation > ROS1-recruitment complex
